Tricarboxylic acid cycle in Brockia lithotrophica

Class: Carbohydrate metabolism. Proteins placed by automatic annotation (unreviewed entries).

Sub-pathway: (S)-malate from fumarate
Step 1 of 1: fumarate hydratase (EC 4.2.1.2). Genes: fumC (C7438_0822, A0A660KXB0)
  (S)-malate = fumarate + H2O [RHEA:12460]

Sub-pathway: isocitrate from oxaloacetate
Step 1 of 2: citrate synthase (unknown stereospecificity) (EC 2.3.3.16); citrate (Si)-synthase (EC 2.3.3.1). Genes: C7438_1143 (A0A660KUC4)
  oxaloacetate + acetyl-CoA + H2O = citrate + CoA + H(+) [RHEA:16845]
Step 2 of 2: aconitate hydratase (EC 4.2.1.3). Genes: C7438_1339 (A0A660KZP8)
  citrate = D-threo-isocitrate [RHEA:10336]
